RHO GTPases Activate NADPH Oxidases

Organism: Sus scrofa
Source: Reactome R-SSC-5668599

Inferred computationally, by protein orthology, from the curated human pathway; names of forms and residue numbers follow that pathway's proteins.

Parent pathway: RHO GTPase Effectors

PMID: 16762923, 1660188, 11896053, 17237347, 16636067, 16507994, 19628035, 11145705, 10072071, 23875749

Steps, following the curated links (steps without a link are placed after those that make their inputs):

(1) MAPK1 or MAPK3 phosphorylates NCF1 at Ser345
Reaction: NCF1:NCF2:NCF4 + ATP => ADP + p-S-345-NCF1:NCF2:NCF4
Takes place in: cytosol
Catalysed by: p-ERK dimer, MAP kinase activity (EC 2.7.11.24)
Where:
  NCF1:NCF2:NCF4 = complex of NCF2, NCF1, NCF4
  p-S-345-NCF1:NCF2:NCF4 = complex of NCF2, NCF4, phospho-NCF1 {O-phospho-L-serine at 345}
  p-ERK dimer = any of p-T202, Y204 MAPK3 dimer, p-T185,Y187 MAPK1 dimer
  p-T202, Y204 MAPK3 dimer = complex of 2 p-T202,Y204-MAPK3
  p-T202,Y204-MAPK3: with O-phospho-L-threonine at 202, O4'-phospho-L-tyrosine at 204
  p-T185,Y187 MAPK1 dimer = complex of 2 p-T185,Y187-MAPK1
  p-T185,Y187-MAPK1: with O-phospho-L-threonine at 185, O4'-phospho-L-tyrosine at 187
PMID: 27558335, 14530365, 15588255, 16778989, 12732142, 25877926, 10400704, 15995580, 9435318, 8130204, 11796733, 15147273
Followed by: step 3

(2) p38 MAPK phosphorylates NCF1 at Ser345
Reaction: NCF1:NCF2:NCF4 + ATP => ADP + p-S-345-NCF1:NCF2:NCF4
Takes place in: cytosol
Catalysed by: p-p38 MAPK alpha/beta, protein serine/threonine kinase activity (EC 2.7.11.-)
Where:
  p-p38 MAPK alpha/beta = any of p-T180,Y182-MAPK11, p-T180,Y182-MAPK14
  p-T180,Y182-MAPK11: with O-phospho-L-threonine at 180, O4'-phospho-L-tyrosine at 182
  p-T180,Y182-MAPK14: with O-phospho-L-threonine at 180, O4'-phospho-L-tyrosine at 182
PMID: 27558335, 14530365, 15588255, 16778989, 25877926, 12732142, 15995580, 10400704, 9435318, 8130204, 11796733, 15147273
Followed by: step 3

(3) PIN1 binds p-S345-NCF1
Reaction: PIN1 + p-S-345-NCF1:NCF2:NCF4 => PIN1:p-S-345-NCF1:NCF2:NCF4
Takes place in: cytosol
Catalysed by: PIN1, peptidyl-prolyl cis-trans isomerase activity (EC 5.2.1.8)
Where:
  PIN1:p-S-345-NCF1:NCF2:NCF4 = complex of NCF2, NCF4, PIN1, phospho-NCF1 {O-phospho-L-serine at 345}
PMID: 27558335, 21852138, 25877926, 20956805
Followed by: step 4

(4) PKC phosphorylates NCF1
Reaction: 5 ATP + PIN1:p-S-345-NCF1:NCF2:NCF4 => 5 ADP + PIN1:p-S-6S-NCF1:NCF2:NCF4
Takes place in: cytosol
Catalysed by: p-PKCA,p-PKCB,p-PKCZ,p-PKCD, diacylglycerol-dependent serine/threonine kinase activity (EC 2.7.11.13)
Where:
  PIN1:p-S-6S-NCF1:NCF2:NCF4 = complex of NCF2, NCF4, PIN1, phospho-NCF1 {O-phospho-L-serine at 303, O-phospho-L-serine at 304, O-phospho-L-serine at 320, O-phospho-L-serine at 328, O-phospho-L-serine at 345, O-phospho-L-serine at 348}
  p-PKCA,p-PKCB,p-PKCZ,p-PKCD = any of p-T410-PRKCZ, p-T497-PRKCA, p-T507-PRKCD
  p-T410-PRKCZ: with O-phospho-L-threonine at 410
  p-T497-PRKCA: with O-phospho-L-threonine at 497
  p-T507-PRKCD: with O-phospho-L-threonine at 507
PMID: 27558335, 8089108, 19372727, 12732142, 15995580, 11917128, 29757466, 20956805, 12056906, 15147273, 11145703

(5) NADPH oxidase 2 (NOX2) complex binds RAC1
Reaction: NOX2 complex + RAC1:GTP => NOX2 complex:RAC1:GTP
Takes place in: plasma membrane
Where:
  NOX2 complex = complex of NCF2, NCF1, NCF4, Cytochrome b-245
  Cytochrome b-245 = complex of ferroheme, CYBA, FAD(3-), K7GKS3
  ferroheme = ferroheme b(2-)
  RAC1:GTP = complex of RAC1, GTP
  NOX2 complex:RAC1:GTP = complex of NOX2 complex, RAC1:GTP
PMID: 11896053, 17237347, 17511588, 19628035, 16781692
Follows, from another pathway: DOCK180:ELMO exchanges GTP for GDP, activating RAC1 (in VEGFA-VEGFR2 Pathway); VAV exchanges GTP for GDP on RAC1, activating it (in VEGFA-VEGFR2 Pathway)
Followed by: step 6

(6) NADPH oxidase 2 generates superoxide from oxygen
Reaction: 2 O2 [extracellular region] + NADPH [cytosol] => H+ [cytosol] + 2 O2.- [extracellular region] + NADP+ [cytosol]
Catalysed by: NOX2 complex:RAC1:GTP [plasma membrane], superoxide-generating NAD(P)H oxidase activity (EC 1.6.3)
Where:
  O2.- = superoxide
PMID: 17237347

(7) RAC1:GTP binds NOX3 complex
Reaction: NOX3 Complex + RAC1:GTP => NOX3 complex:RAC1:GTP
Takes place in: plasma membrane
Where:
  NOX3 Complex = complex of NCF1, NOX3, CYBA, NCF2,NOXA1
  NCF2,NOXA1 = any of NCF2, NOXA1
  NOX3 complex:RAC1:GTP = complex of NOX3 Complex, RAC1:GTP
PMID: 16507994, 18347018, 17583407
Followed by: step 8

(8) NOX3 complex:RAC1:GTP generates superoxide from oxygen
Reaction: 2 O2 [extracellular region] + NADPH [cytosol] => H+ [cytosol] + 2 O2.- [extracellular region] + NADP+ [cytosol]
Catalysed by: NOX3 complex:RAC1:GTP [plasma membrane], superoxide-generating NAD(P)H oxidase activity (EC 1.6.3)
PMID: 16507994, 15824103, 18347018, 17583407

(9) RAC2:GTP binds NOX2 complex
Reaction: NOX2 complex + RAC2:GTP => NOX2 complex:RAC2:GTP
Takes place in: phagocytic vesicle membrane
Where:
  RAC2:GTP = complex of RAC2, GTP
  NOX2 complex:RAC2:GTP = complex of NOX2 complex, RAC2:GTP
PMID: 1660188, 11090627, 11145705, 18347018, 10455184
Followed by: step 10, step 11
Leads on, in another pathway, to: NOX2 generates superoxide anion from oxygen (in ROS and RNS production in phagocytes)

(10) S100A8:S100A9:AA:Ca(2+) binds NOX2 complex
Reaction: S100A8:S100A9:AA:Ca2+ [cytosol] + NOX2 complex:RAC2:GTP [phagocytic vesicle membrane] => NOX2 complex:S100A8:S100A9:Ca2+ [phagocytic vesicle membrane]
Where:
  S100A8:S100A9:AA:Ca2+ = complex of 2 S100A8:S100A9, 4 Ca2+, AA
  S100A8:S100A9 = complex of S100A9, S100A8
  AA = arachidonate
  NOX2 complex:S100A8:S100A9:Ca2+ = complex of S100A8:S100A9:AA:Ca2+, NOX2 complex:RAC2:GTP
PMID: 21239714, 16690079, 23276281, 17553524, 23431180, 25597447, 22808130, 15642721, 12084065, 23980663, 12719414, 22867131, 24245608

(11) Production of phagocyte oxygen radicals by NOX2 complex bound to RAC2:GTP
Reaction: NADPH [cytosol] + 2 O2 [phagolysosome] => H+ [cytosol] + 2 O2.- [phagolysosome] + NADP+ [cytosol]
Catalysed by: NOX2 complex:RAC2:GTP [phagocytic vesicle membrane], superoxide-generating NAD(P)H oxidase activity (EC 1.6.3)
Activators (+): NOX2 complex:S100A8:S100A9:Ca2+ [phagocytic vesicle membrane] | PI3P [cytosol]
Where:
  PI3P = 1-phosphatidyl-1D-myo-inositol 3-phosphate(3-)
PMID: 8089108, 15591124, 1660188, 11145705, 10072071, 18347018, 9804763, 23875749, 20813901

(12) RAC1:GTP binds NOX1 complex
Reaction: NOX1 Complex + RAC1:GTP => NOX1 complex:RAC1:GTP
Takes place in: plasma membrane
Where:
  NOX1 Complex = complex of CYBA, NOXA1, NOX1, NOXO1
  NOX1 complex:RAC1:GTP = complex of NOX1 Complex, RAC1:GTP
PMID: 16329988, 16762923, 16636067, 12716910, 18347018

(13) NOX1 complex:RAC1:GTP generates superoxide from oxygen
Reaction: 2 O2 [extracellular region] + NADPH [cytosol] => H+ [cytosol] + 2 O2.- [extracellular region] + NADP+ [cytosol]
Catalysed by: NOX1 complex:RAC1:GTP [plasma membrane], superoxide-generating NAD(P)H oxidase activity (EC 1.6.3)
PMID: 16762923, 16329988, 16636067, 12716910

(14) PIK3C3:PIK3R4 phosphorylates PI to PI3P
Reaction: PI + ATP => ADP + PI3P
Takes place in: cytosol
Catalysed by: PIK3C3:PIK3R4 [phagocytic vesicle membrane], 1-phosphatidylinositol-3-kinase activity (active unit: PIK3C3) (EC 2.7.1.137)
Where:
  PI = 1-phosphatidyl-1D-myo-inositol(1-)
  PIK3C3:PIK3R4 = complex of PIK3C3, PIK3R4
PMID: 28096301, 22608991, 23289851, 20473789

Genes (23): CYBA, K7GKS3, MAPK1, MAPK11, MAPK14, MAPK3, NCF1, NCF2, NCF4, NOX1, NOX3, NOXA1, NOXO1, PIK3C3, PIK3R4, PIN1, PRKCA, PRKCD, PRKCZ, RAC1, RAC2, S100A8, S100A9